Ubiquinone biosynthesis in Devriesea agamarum IMP2

Genome GCF_900070355.1 (Actinomycetota); 2 of 9 orthologous groups present.

- AarF, Probable protein kinase of UbiI (COG0661): BN1724_RS06210 (WP_058234660.1, 603 aa)
- UbiG, 2-polyprenyl-6-hydroxyphenol methylase (COG2227; EC 2.1.1.222): BN1724_RS08845 (WP_058235060.1, 1853 aa), BN1724_RS10160 (WP_231928225.1, 209 aa)
  a 3-(all-trans-polyprenyl)benzene-1,2-diol + S-adenosyl-L-methionine = a 2-methoxy-6-(all-trans-polyprenyl)phenol + S-adenosyl-L-homocysteine + H(+)
Not found in this genome: UbiC (COG3161), UbiA (COG0382), UbiD (COG0043), UbiX (COG0163), UbiH (COG0654), COQ7 (COG2941), COQ4 (COG5031)
